Transport, periplasmatic in Citrobacter freundii ERR2221339 (part 1 of 2)
Subsystem of AGORA2 Citrobacter freundii ERR2221339, a genome-scale metabolic model of Citrobacter freundii ERR2221339, version 2.01. It holds 397 reactions.

reaction | equation | compartment | EC | gene rule | PMID
(S)-propane-1,2-diol diffusion extracellular to periplasm | (S)-propane-1,2-diol [extracellular space] <=> (S)-propane-1,2-diol [periplasm] | several | - | - | -
S-Propane-1,2-diol facilitated transport, periplasmatic | (S)-propane-1,2-diol [periplasm] <=> (S)-propane-1,2-diol [cytosol] | several | - | - | -
meso-2,6-Diaminoheptanedioate diffusion extracellular to periplasm | meso-2,6-Diaminoheptanedioate [extracellular space] <=> meso-2,6-Diaminoheptanedioate [periplasm] | several | - | - | -
meso-2,6-Diaminoheptanedioate transport via proton symport, reversible, periplasmatic | meso-2,6-Diaminoheptanedioate [periplasm] + proton [periplasm] <=> meso-2,6-Diaminoheptanedioate [cytosol] + proton [cytosol] | several | - | - | -
2-Dehydro-3-deoxy-D-gluconate diffusion extracellular to periplasm | 2-Dehydro-3-deoxy-D-gluconate [extracellular space] <=> 2-Dehydro-3-deoxy-D-gluconate [periplasm] | several | - | - | -
2-dehydro-3-deoxy-D-gluconate transport via proton symport, reversible, periplasmatic | 2-Dehydro-3-deoxy-D-gluconate [periplasm] + proton [periplasm] <=> 2-Dehydro-3-deoxy-D-gluconate [cytosol] + proton [cytosol] | several | - | - | -
4-Aminobutanoate diffusion extracellular to periplasm | 4-Aminobutanoate [extracellular space] <=> 4-Aminobutanoate [periplasm] | several | - | - | -
Transport of 4-Aminobutyrate  via Proton Symport, Reversible, periplasmatic | 4-Aminobutanoate [periplasm] + proton [periplasm] <=> 4-Aminobutanoate [cytosol] + proton [cytosol] | several | - | - | -
acetaldehyde diffusion extracellular to periplasm | Acetaldehyde [extracellular space] <=> Acetaldehyde [periplasm] | several | - | - | -
Acetaldehyde Reversible Transport, periplasmatic | Acetaldehyde [periplasm] <=> Acetaldehyde [cytosol] | several | - | - | -
N-acetyl-D-glucosamine diffusion extracellular to periplasm | N-acetyl-D-glucosamine [extracellular space] <=> N-acetyl-D-glucosamine [periplasm] | several | - | - | -
N-acetylglucosamine transport via proton symport irreversible, periplasmatic | N-acetyl-D-glucosamine [periplasm] + proton [periplasm] => N-acetyl-D-glucosamine [cytosol] + proton [cytosol] | several | - | - | -
N-Acetyl-D-glucosamine transport via PEP:Pyr PTS, periplasmatic | N-acetyl-D-glucosamine [periplasm] + Phosphoenolpyruvate [cytosol] => N-acetyl-D-glucosamine 6-phosphate(2-) [cytosol] + Pyruvate [cytosol] | several | - | - | -
Transport of Pyruvate Reversible via Proton Symport, periplasmatic | proton [periplasm] + Pyruvate [periplasm] <=> proton [cytosol] + Pyruvate [cytosol] | several | - | - | -
cis-Aconitate diffusion extracellular to periplasm | cis-Aconitate [extracellular space] <=> cis-Aconitate [periplasm] | several | - | - | -
cis-Aconitate transport via proton symport irreversible, periplasmatic | cis-Aconitate [periplasm] + proton [periplasm] => cis-Aconitate [cytosol] + proton [cytosol] | several | - | - | -
acetate diffusion extracellular to periplasm | Acetate [extracellular space] <=> Acetate [periplasm] | several | - | - | -
acetate transporter, periplasmatic | Acetate [periplasm] <=> Acetate [cytosol] | several | - | - | -
Adenine diffusion extracellular to periplasm | Adenine [extracellular space] <=> Adenine [periplasm] | several | - | - | -
Adenosine diffusion extracellular to periplasm | Adenosine [extracellular space] <=> Adenosine [periplasm] | several | - | - | -
Adenosine Transport Cnt3, periplasmatic | Adenosine [periplasm] + proton [periplasm] <=> Adenosine [cytosol] + proton [cytosol] | several | - | - | -
Adenosylcobalamin diffusion extracellular to periplasm | Adenosylcobalamin [extracellular space] <=> Adenosylcobalamin [periplasm] | several | - | - | -
Adenosylcobalamin transport via ABC system, periplasmatic | Adenosylcobalamin [periplasm] + ATP [cytosol] + Water [cytosol] => Adenosylcobalamin [cytosol] + ADP [cytosol] + proton [cytosol] + hydrogenphosphate [cytosol] | several | - | - | -
2-Oxoglutarate diffusion extracellular to periplasm | 2-Oxoglutarate [extracellular space] <=> 2-Oxoglutarate [periplasm] | several | - | - | -
2-oxoglutarate reversible transport via symport, periplasmatic | 2-Oxoglutarate [periplasm] + proton [periplasm] <=> 2-Oxoglutarate [cytosol] + proton [cytosol] | several | - | - | -
L-alanyl-L-aspartate diffusion extracellular to periplasm | L-alanyl-L-aspartate [extracellular space] <=> L-alanyl-L-aspartate [periplasm] | several | - | - | -
L-alanyl-L-aspartate transport via ABC system, periplasmatic | L-alanyl-L-aspartate [periplasm] + ATP [cytosol] + Water [cytosol] => ADP [cytosol] + L-alanyl-L-aspartate [cytosol] + proton [cytosol] + hydrogenphosphate [cytosol] | several | - | - | -
L-alanyl-L-glutamine diffusion extracellular to periplasm | L-alanyl-L-glutamine [extracellular space] <=> L-alanyl-L-glutamine [periplasm] | several | - | - | -
L-alanyl-L-glutamine transport via ABC system, periplasmatic | L-alanyl-L-glutamine [periplasm] + ATP [cytosol] + Water [cytosol] => ADP [cytosol] + L-alanyl-L-glutamine [cytosol] + proton [cytosol] + hydrogenphosphate [cytosol] | several | - | - | -
L-alanyl-L-glutamate diffusion extracellular to periplasm | L-alanyl-L-glutamate [extracellular space] <=> L-alanyl-L-glutamate [periplasm] | several | - | - | -
L-alanyl-L-glutamate transport via ABC system, periplasmatic | L-alanyl-L-glutamate [periplasm] + ATP [cytosol] + Water [cytosol] => ADP [cytosol] + L-alanyl-L-glutamate [cytosol] + proton [cytosol] + hydrogenphosphate [cytosol] | several | - | - | -
L-alanylglycine diffusion extracellular to periplasm | L-alanylglycine [extracellular space] <=> L-alanylglycine [periplasm] | several | - | - | -
L-alanylglycine transport via ABC system, periplasmatic | L-alanylglycine [periplasm] + ATP [cytosol] + Water [cytosol] => ADP [cytosol] + L-alanylglycine [cytosol] + proton [cytosol] + hydrogenphosphate [cytosol] | several | - | - | -
L-alanyl-L-histidine diffusion extracellular to periplasm | L-alanyl-L-histidine [extracellular space] <=> L-alanyl-L-histidine [periplasm] | several | - | - | -
L-alanyl-L-histidine transport via ABC system, periplasmatic | L-alanyl-L-histidine [periplasm] + ATP [cytosol] + Water [cytosol] => ADP [cytosol] + L-alanyl-L-histidine [cytosol] + proton [cytosol] + hydrogenphosphate [cytosol] | several | - | - | -
L-alanyl-L-leucine diffusion extracellular to periplasm | L-alanyl-L-leucine [extracellular space] <=> L-alanyl-L-leucine [periplasm] | several | - | - | -
L-alanyl-L-leucine transport via ABC system, periplasmatic | L-alanyl-L-leucine [periplasm] + ATP [cytosol] + Water [cytosol] => ADP [cytosol] + L-alanyl-L-leucine [cytosol] + proton [cytosol] + hydrogenphosphate [cytosol] | several | - | - | -
L-alanyl-L-threonine diffusion extracellular to periplasm | L-alanyl-L-threonine [extracellular space] <=> L-alanyl-L-threonine [periplasm] | several | - | - | -
L-alanyl-L-threonine transport via ABC system, periplasmatic | L-alanyl-L-threonine [periplasm] + ATP [cytosol] + Water [cytosol] => ADP [cytosol] + L-alanyl-L-threonine [cytosol] + proton [cytosol] + hydrogenphosphate [cytosol] | several | - | - | -
D-alanine diffusion extracellular to periplasm | D-alanine [extracellular space] <=> D-alanine [periplasm] | several | - | - | -
D-Alanine Transport via Proton Symport, periplasmatic | D-alanine [periplasm] + proton [periplasm] <=> D-alanine [cytosol] + proton [cytosol] | several | - | - | -
L-alanine diffusion extracellular to periplasm | L-alanine [extracellular space] <=> L-alanine [periplasm] | several | - | - | -
L-Alanine Reversible Transport via Proton Symport, periplasmatic | L-alanine [periplasm] + proton [periplasm] <=> L-alanine [cytosol] + proton [cytosol] | several | - | - | -
L-arabinose diffusion extracellular to periplasm | L-arabinose [extracellular space] <=> L-arabinose [periplasm] | several | - | - | -
L-arabinose transport via ABC system, periplasmatic | L-arabinose [periplasm] + ATP [cytosol] + Water [cytosol] => ADP [cytosol] + L-arabinose [cytosol] + proton [cytosol] + hydrogenphosphate [cytosol] | several | 3.6.3.17 | - | -
Arbutin diffusion extracellular to periplasm | Arbutin [extracellular space] <=> Arbutin [periplasm] | several | - | - | -
arbutin transport via PEP:Pyr PTS, periplasmatic | Arbutin [periplasm] + Phosphoenolpyruvate [cytosol] => Arbutin 6-phosphate [cytosol] + Pyruvate [cytosol] | several | - | - | -
L-arginine diffusion extracellular to periplasm | L-arginine [extracellular space] <=> L-arginine [periplasm] | several | - | - | -
L-arginine transport via ABC system, periplasmatic | L-arginine [periplasm] + ATP [cytosol] + Water [cytosol] => ADP [cytosol] + L-arginine [cytosol] + proton [cytosol] + hydrogenphosphate [cytosol] | several | 3.6.3.21 | - | -
Y+Lat2 Utilized Transport, periplasmatic | L-arginine [periplasm] + Ornithine [cytosol] <=> L-arginine [cytosol] + Ornithine [periplasm] | several | - | - | -
ornithine transport via ABC system, periplasmatic | ATP [cytosol] + Water [cytosol] + Ornithine [periplasm] => ADP [cytosol] + proton [cytosol] + Ornithine [cytosol] + hydrogenphosphate [cytosol] | several | 3.6.3.21 | - | -
Ornithine diffusion extracellular to periplasm | Ornithine [extracellular space] <=> Ornithine [periplasm] | several | - | - | -
arsenite diffusion extracellular to periplasm | arsenite [extracellular space] <=> arsenite [periplasm] | several | - | - | -
arsenite transport via diffusion, periplasmatic | arsenite [periplasm] <=> arsenite [cytosol] | several | - | - | -
arsenate diffusion extracellular to periplasm | arsenate [extracellular space] <=> arsenate [periplasm] | several | - | - | -
Arsenate transport via permease, periplasmatic | arsenate [periplasm] <=> arsenate [cytosol] | several | - | - | -
L-aspartate diffusion extracellular to periplasm | L-aspartate [extracellular space] <=> L-aspartate [periplasm] | several | - | - | -
L-aspartate transport via ABC system, periplasmatic | L-aspartate [periplasm] + ATP [cytosol] + Water [cytosol] => ADP [cytosol] + L-aspartate [cytosol] + proton [cytosol] + hydrogenphosphate [cytosol] | several | 3.6.3.21 | - | -
Aspartate transport via proton symport (2 H) irreversible, periplasmatic | L-aspartate [periplasm] + 2 proton [periplasm] => L-aspartate [cytosol] + 2 proton [cytosol] | several | - | - | -
L-asparate transport via proton symport (3 H), periplasmatic | L-aspartate [periplasm] + 3 proton [periplasm] => L-aspartate [cytosol] + 3 proton [cytosol] | several | - | - | -
L-aspartate transport in via proton symport, periplasmatic | L-aspartate [periplasm] + proton [periplasm] => L-aspartate [cytosol] + proton [cytosol] | several | - | - | -
(R)-3-hydroxybutyrate diffusion extracellular to periplasm | (R)-3-hydroxybutyrate [extracellular space] <=> (R)-3-hydroxybutyrate [periplasm] | several | - | - | -
Transport of (R)-3-hydroxybutanoate [extraorganism-cytosol](passive), periplasmatic | (R)-3-hydroxybutyrate [periplasm] <=> (R)-3-hydroxybutyrate [cytosol] | several | - | - | -
butanesulfonate diffusion extracellular to periplasm | butanesulfonate [extracellular space] <=> butanesulfonate [periplasm] | several | - | - | -
butanesulfonate transport via ABC system, periplasmatic | ATP [cytosol] + butanesulfonate [periplasm] + Water [cytosol] => ADP [cytosol] + butanesulfonate [cytosol] + proton [cytosol] + hydrogenphosphate [cytosol] | several | - | - | -
Benzamide transport via proton symport, periplasm | Benzamide [periplasm] + proton [periplasm] <=> Benzamide [cytosol] + proton [cytosol] | several | - | - | -
beta-glucuronidase reaction product export Benzoate, periplasmatic | benzoate [cytosol] => benzoate [periplasm] | several | - | - | -
benzoate diffusion extracellular to periplasm | benzoate [extracellular space] <=> benzoate [periplasm] | several | - | - | -
calcium(2+) diffusion extracellular to periplasm | calcium(2+) [extracellular space] <=> calcium(2+) [periplasm] | several | 3.6.3.8 | - | -
Calcium transport via proton antiport, irreversible, periplasmatic | calcium(2+) [periplasm] + proton [cytosol] => calcium(2+) [cytosol] + proton [periplasm] | several | - | - | -
Cob(I)alamin diffusion extracellular to periplasm | Cob(I)alamin [extracellular space] <=> Cob(I)alamin [periplasm] | several | - | - | -
Cob(1)alamin transport via ABC system, periplasmatic | ATP [cytosol] + Cob(I)alamin [periplasm] + Water [cytosol] => ADP [cytosol] + Cob(I)alamin [cytosol] + proton [cytosol] + hydrogenphosphate [cytosol] | several | 3.6.3.33 | - | -
Cob(II)alamin diffusion extracellular to periplasm | Cob(II)alamin [extracellular space] <=> Cob(II)alamin [periplasm] | several | - | - | -
Cob(II)alamin transport via ABC system, periplasmatic | ATP [cytosol] + Cob(II)alamin [periplasm] + Water [cytosol] => ADP [cytosol] + Cob(II)alamin [cytosol] + proton [cytosol] + hydrogenphosphate [cytosol] | several | - | - | -
cadmium transport out via ABC system, periplasmatic | ATP [cytosol] + Cadmium [cytosol] + Water [cytosol] => ADP [cytosol] + Cadmium [periplasm] + proton [cytosol] + hydrogenphosphate [cytosol] | several | - | - | -
Cadmium diffusion extracellular to periplasm | Cadmium [extracellular space] <=> Cadmium [periplasm] | several | - | - | -
cellobiose diffusion extracellular to periplasm | cellobiose [extracellular space] <=> cellobiose [periplasm] | several | - | - | -
cellobiose transport via PEPPyr PTS, periplasmatic | cellobiose [periplasm] + Phosphoenolpyruvate [cytosol] => 6-Phospho-beta-D-glucosyl-(1,4)-D-glucose [cytosol] + Pyruvate [cytosol] | several | - | - | -
L-cysteinylglycine diffusion extracellular to periplasm | L-cysteinylglycine [extracellular space] <=> L-cysteinylglycine [periplasm] | several | - | - | -
L-cysteinylglycine transport via ABC system, periplasmatic | ATP [cytosol] + L-cysteinylglycine [periplasm] + Water [cytosol] => ADP [cytosol] + L-cysteinylglycine [cytosol] + proton [cytosol] + hydrogenphosphate [cytosol] | several | - | - | -
Citrate diffusion extracellular to periplasm | Citrate [extracellular space] <=> Citrate [periplasm] | several | - | - | -
citrate transport in via proton symport, periplasmatic | Citrate [periplasm] + proton [periplasm] => Citrate [cytosol] + proton [cytosol] | several | - | - | -
Citrate transport via succinate antiport, periplasmatic | Citrate [periplasm] + Succinate [cytosol] <=> Citrate [cytosol] + Succinate [periplasm] | several | - | - | -
succinate transport via proton symport (2 H), periplasmatic | 2 proton [periplasm] + Succinate [periplasm] => 2 proton [cytosol] + Succinate [cytosol] | several | - | - | -
Succinate transport via diffusion, periplasmatic | Succinate [cytosol] <=> Succinate [periplasm] | several | - | - | -
Succintate transport via proton symport (3 H), periplasmatic | 3 proton [periplasm] + Succinate [periplasm] => 3 proton [cytosol] + Succinate [cytosol] | several | - | - | -
Succinate diffusion extracellular to periplasm | Succinate [extracellular space] <=> Succinate [periplasm] | several | - | - | -
iron (III) dicitrate transport via ABC system, periplasmatic | ATP [cytosol] + 2 Citrate [periplasm] + Fe3+ [periplasm] + Water [cytosol] => ADP [cytosol] + 2 Citrate [cytosol] + Fe3+ [cytosol] + proton [cytosol] + hydrogenphosphate [cytosol] | several | - | - | -
Chloride diffusion extracellular to periplasm | Chloride [extracellular space] <=> Chloride [periplasm] | several | - | - | -
Major Facilitator(MFS) TCDB:2.A.1.14.6, periplasmatic | Chloride [periplasm] <=> Chloride [cytosol] | several | - | - | -
carbon dioxide diffusion extracellular to periplasm | Carbon dioxide [extracellular space] <=> Carbon dioxide [periplasm] | several | - | - | -
CO2 Transporter via Diffusion, periplasmatic | Carbon dioxide [periplasm] <=> Carbon dioxide [cytosol] | several | - | - | -
Co2+ diffusion extracellular to periplasm | Co2+ [extracellular space] <=> Co2+ [periplasm] | several | - | - | -
cobalt transport in/out via permease (no H+), periplasmatic | Co2+ [cytosol] <=> Co2+ [periplasm] | several | - | - | -
L-Carnitine diffusion extracellular to periplasm | L-Carnitine [extracellular space] <=> L-Carnitine [periplasm] | several | - | - | -
Carnitine/butyrobetaine antiporter, periplasmatic | L-Carnitine [periplasm] + gamma-butyrobetaine [cytosol] <=> L-Carnitine [cytosol] + gamma-butyrobetaine [periplasm] | several | - | - | -
gamma-butyrobetaine diffusion extracellular to periplasm | gamma-butyrobetaine [extracellular space] <=> gamma-butyrobetaine [periplasm] | several | - | - | -
crotonobetaine diffusion extracellular to periplasm | crotonobetaine [extracellular space] <=> crotonobetaine [periplasm] | several | - | - | -
Crotonobetaine transport, periplasmatic | crotonobetaine [cytosol] => crotonobetaine [periplasm] | several | - | - | -
Cu2+ diffusion extracellular to periplasm | Cu2+ [extracellular space] <=> Cu2+ [periplasm] | several | - | - | -
Copper transport via ABC system, periplasmatic | ATP [cytosol] + Cu2+ [periplasm] + Water [cytosol] => ADP [cytosol] + Cu2+ [cytosol] + proton [cytosol] + hydrogenphosphate [cytosol] | several | - | - | -
Copper export via ATPase, periplasmatic | ATP [cytosol] + Cu2+ [cytosol] + Water [cytosol] => ADP [cytosol] + Cu2+ [periplasm] + proton [cytosol] + hydrogenphosphate [cytosol] | several | - | - | -
Cytidine diffusion extracellular to periplasm | Cytidine [extracellular space] <=> Cytidine [periplasm] | several | - | - | -
Cytidine Transport in via Proton Symport, Reversible, periplasmatic | Cytidine [periplasm] + proton [periplasm] <=> Cytidine [cytosol] + proton [cytosol] | several | - | - | -
2-deoxyadenosine diffusion extracellular to periplasm | 2-deoxyadenosine [extracellular space] <=> 2-deoxyadenosine [periplasm] | several | - | - | -
deoxyadenosine transport in via proton symport reversible, periplasmatic | 2-deoxyadenosine [periplasm] + proton [periplasm] <=> 2-deoxyadenosine [cytosol] + proton [cytosol] | several | - | - | -
Deoxycytidine diffusion extracellular to periplasm | Deoxycytidine [extracellular space] <=> Deoxycytidine [periplasm] | several | - | - | -
deoxycytidine transport in via proton symport reversible, periplasmatic | Deoxycytidine [periplasm] + proton [periplasm] <=> Deoxycytidine [cytosol] + proton [cytosol] | several | - | - | -
Deoxyguanosine diffusion extracellular to periplasm | Deoxyguanosine [extracellular space] <=> Deoxyguanosine [periplasm] | several | - | - | -
deoxyguanosine transport in via proton symport, periplasmatic | Deoxyguanosine [periplasm] + proton [periplasm] => Deoxyguanosine [cytosol] + proton [cytosol] | several | - | - | -
2,3-dihydroxicinnamic acid diffusion extracellular to periplasm | 2,3-dihydroxicinnamic acid [extracellular space] <=> 2,3-dihydroxicinnamic acid [periplasm] | several | - | - | -
2,3-dihydroxicinnamic acid transport in via proton symport reversible, periplasmatic | 2,3-dihydroxicinnamic acid [periplasm] + proton [periplasm] <=> 2,3-dihydroxicinnamic acid [cytosol] + proton [cytosol] | several | - | - | -
3-(2,3-Dihydroxyphenyl)propanoate diffusion extracellular to periplasm | 3-(2,3-Dihydroxyphenyl)propanoate [extracellular space] <=> 3-(2,3-Dihydroxyphenyl)propanoate [periplasm] | several | - | - | -
3-(2,3-Dihydroxyphenyl)propanoate transport in via proton symport reversible, periplasmatic | 3-(2,3-Dihydroxyphenyl)propanoate [periplasm] + proton [periplasm] <=> 3-(2,3-Dihydroxyphenyl)propanoate [cytosol] + proton [cytosol] | several | - | - | -
Deoxyinosine diffusion extracellular to periplasm | Deoxyinosine [extracellular space] <=> Deoxyinosine [periplasm] | several | - | - | -
deoxyinosine transport in via proton symport, periplasmatic | Deoxyinosine [periplasm] + proton [periplasm] => Deoxyinosine [cytosol] + proton [cytosol] | several | - | - | -
2-deoxy-D-ribose diffusion extracellular to periplasm | 2-deoxy-D-ribose [extracellular space] <=> 2-deoxy-D-ribose [periplasm] | several | - | - | -
Deoxyribose transport via ABC system, periplasmatic | ATP [cytosol] + 2-deoxy-D-ribose [periplasm] + Water [cytosol] => ADP [cytosol] + 2-deoxy-D-ribose [cytosol] + proton [cytosol] + hydrogenphosphate [cytosol] | several | - | - | -
Deoxyuridine diffusion extracellular to periplasm | Deoxyuridine [extracellular space] <=> Deoxyuridine [periplasm] | several | - | - | -
deoxyuridine transport in via proton symport, periplasmatic | Deoxyuridine [periplasm] + proton [periplasm] => Deoxyuridine [cytosol] + proton [cytosol] | several | - | - | -
etha[c] diffusion extracellular to periplasm | Ethanolamine [extracellular space] <=> Ethanolamine [periplasm] | several | - | - | -
Ethanolamine transport in via proton symport, periplasmatic | Ethanolamine [periplasm] + proton [periplasm] => Ethanolamine [cytosol] + proton [cytosol] | several | - | - | -
ethanesulfonate diffusion extracellular to periplasm | ethanesulfonate [extracellular space] <=> ethanesulfonate [periplasm] | several | - | - | -
ethanesulfonate transport via ABC system, periplasmatic | ATP [cytosol] + ethanesulfonate [periplasm] + Water [cytosol] => ADP [cytosol] + ethanesulfonate [cytosol] + proton [cytosol] + hydrogenphosphate [cytosol] | several | - | - | -
ethanol diffusion extracellular to periplasm | Ethanol [extracellular space] <=> Ethanol [periplasm] | several | - | - | -
ethanol reversible transport via proton symport, periplasmatic | Ethanol [periplasm] + proton [periplasm] <=> Ethanol [cytosol] + proton [cytosol] | several | - | - | -
Fe2+ diffusion extracellular to periplasm | Fe2+ [extracellular space] <=> Fe2+ [periplasm] | several | - | - | -
iron (II) transport via ABC system, periplasmatic | ATP [cytosol] + Fe2+ [periplasm] + Water [cytosol] => ADP [cytosol] + Fe2+ [cytosol] + proton [cytosol] + hydrogenphosphate [cytosol] | several | - | - | -
Fe3+ diffusion extracellular to periplasm | Fe3+ [extracellular space] <=> Fe3+ [periplasm] | several | - | - | -
iron (III) transport via ABC system, periplasmatic | ATP [cytosol] + Fe3+ [periplasm] + Water [cytosol] => ADP [cytosol] + Fe3+ [cytosol] + proton [cytosol] + hydrogenphosphate [cytosol] | several | 3.6.3.30 | - | -
iron III transport, periplasmatic | Fe3+ [periplasm] => Fe3+ [cytosol] | several | - | - | -
Ferrichrome diffusion extracellular to periplasm | Ferrichrome [extracellular space] <=> Ferrichrome [periplasm] | several | - | - | -
Ferrichrome transport via ABC module, periplasmatic | ATP [cytosol] + Ferrichrome [periplasm] + Water [cytosol] => ADP [cytosol] + Ferrichrome [cytosol] + proton [cytosol] + hydrogenphosphate [cytosol] | several | 3.6.3.34 | - | -
Formate diffusion extracellular to periplasm | Formate [extracellular space] <=> Formate [periplasm] | several | - | - | -
formate transport in via proton symport, periplasmatic | Formate [periplasm] + proton [periplasm] <=> Formate [cytosol] + proton [cytosol] | several | - | - | -
D-Fructose diffusion extracellular to periplasm | D-Fructose [extracellular space] <=> D-Fructose [periplasm] | several | - | - | -
D-fructose transport via PEP:Pyr PTS, periplasmatic | D-Fructose [periplasm] + Phosphoenolpyruvate [cytosol] => D-Fructose 1-phosphate [cytosol] + Pyruvate [cytosol] | several | - | - | -
L-Fucose 1-phosphate diffusion extracellular to periplasm | L-Fucose 1-phosphate [extracellular space] <=> L-Fucose 1-phosphate [periplasm] | several | - | - | -
Fucose 1-phosphate transport via phosphate antiport, periplasmatic | L-Fucose 1-phosphate [periplasm] + 2 hydrogenphosphate [cytosol] <=> L-Fucose 1-phosphate [cytosol] + 2 hydrogenphosphate [periplasm] | several | - | - | -
L-fucose diffusion extracellular to periplasm | L-fucose [extracellular space] <=> L-fucose [periplasm] | several | - | - | -
L-fucose transport via proton symport (2 per proton), periplasmatic | 2 L-fucose [periplasm] + proton [periplasm] <=> 2 L-fucose [cytosol] + proton [cytosol] | several | - | - | -
Fumarate diffusion extracellular to periplasm | Fumarate [extracellular space] <=> Fumarate [periplasm] | several | - | - | -
Fumarate transport via proton symport (2 H), periplasmatic | Fumarate [periplasm] + 2 proton [periplasm] => Fumarate [cytosol] + 2 proton [cytosol] | several | - | - | -
fumarate reversible transport via symport, periplasmatic | Fumarate [periplasm] + proton [periplasm] <=> Fumarate [cytosol] + proton [cytosol] | several | - | - | -
D-Glucose 6-phosphate diffusion extracellular to periplasm | D-Glucose 6-phosphate [extracellular space] <=> D-Glucose 6-phosphate [periplasm] | several | - | - | -
Glucose-6-phosphate transport via phosphate antiport, periplasmatic | D-Glucose 6-phosphate [periplasm] + 2 hydrogenphosphate [cytosol] => D-Glucose 6-phosphate [cytosol] + 2 hydrogenphosphate [periplasm] | several | - | - | -
D-Galactonate diffusion extracellular to periplasm | D-Galactonate [extracellular space] <=> D-Galactonate [periplasm] | several | - | - | -
D-galactonate transport via proton symport, reversible, periplasmatic | D-Galactonate [periplasm] + proton [periplasm] <=> D-Galactonate [cytosol] + proton [cytosol] | several | - | - | -
D-Galactarate diffusion extracellular to periplasm | D-Galactarate [extracellular space] <=> D-Galactarate [periplasm] | several | - | - | -
galactarate transport in via proton symport, periplasmatic | D-Galactarate [periplasm] + proton [periplasm] <=> D-Galactarate [cytosol] + proton [cytosol] | several | - | - | -
galactitol diffusion extracellular to periplasm | galactitol [extracellular space] <=> galactitol [periplasm] | several | - | - | -
Galactitol transport via PEP:Pyr PTS, periplasmatic | galactitol [periplasm] + Phosphoenolpyruvate [cytosol] => Galactitol 1-phosphate [cytosol] + Pyruvate [cytosol] | several | - | - | -
galacturonate transport in via proton symport, periplasmatic | D-Galacturonate [cytosol] + proton [cytosol] <=> D-Galacturonate [periplasm] + proton [periplasm] | several | - | - | -
D-Galacturonate diffusion extracellular to periplasm | D-Galacturonate [extracellular space] <=> D-Galacturonate [periplasm] | several | - | - | -
D-Galactose diffusion extracellular to periplasm | D-Galactose [extracellular space] <=> D-Galactose [periplasm] | several | - | - | -
D-galactose transport via ABC system, periplasmatic | ATP [cytosol] + D-Galactose [periplasm] + Water [cytosol] => ADP [cytosol] + D-Galactose [cytosol] + proton [cytosol] + hydrogenphosphate [cytosol] | several | 3.6.3.17 | - | -
D-Galactose Transport via Proton Symport, periplasmatic | D-Galactose [periplasm] + 2 proton [periplasm] <=> D-Galactose [cytosol] + 2 proton [cytosol] | several | - | - | -
D-Glucosamine diffusion extracellular to periplasm | D-Glucosamine [extracellular space] <=> D-Glucosamine [periplasm] | several | - | - | -
D-glucosamine transport via PEP:Pyr PTS, periplasmatic | D-Glucosamine [periplasm] + Phosphoenolpyruvate [cytosol] => D-Glucosamine 6-phosphate [cytosol] + Pyruvate [cytosol] | several | - | - | -
glucosamine transport (proton symport), periplasmatic | D-Glucosamine [periplasm] + proton [periplasm] <=> D-Glucosamine [cytosol] + proton [cytosol] | several | - | - | -
gamma-butyrobetaine transport, periplasmatic | gamma-butyrobetaine [cytosol] => gamma-butyrobetaine [periplasm] | several | - | - | -
glycolaldehyde diffusion extracellular to periplasm | glycolaldehyde [extracellular space] <=> glycolaldehyde [periplasm] | several | - | - | -
Glycoaldehydye reversible transport, periplasmatic | glycolaldehyde [periplasm] <=> glycolaldehyde [cytosol] | several | - | - | -
D-gluconate diffusion extracellular to periplasm | D-gluconate [extracellular space] <=> D-gluconate [periplasm] | several | - | - | -
D-gluconate transport via proton symport, reversible, periplasmatic | D-gluconate [periplasm] + proton [periplasm] <=> D-gluconate [cytosol] + proton [cytosol] | several | - | - | -
D-glucarate(2-) diffusion extracellular to periplasm | D-glucarate(2-) [extracellular space] <=> D-glucarate(2-) [periplasm] | several | - | - | -
glucarate transport in via proton symport, periplasmatic | D-glucarate(2-) [periplasm] + proton [periplasm] <=> D-glucarate(2-) [cytosol] + proton [cytosol] | several | - | - | -
D-glucuronate diffusion extracellular to periplasm | D-glucuronate [extracellular space] <=> D-glucuronate [periplasm] | several | - | - | -
glucuronate transport in via proton symport, periplasmatic | D-glucuronate [periplasm] + proton [periplasm] <=> D-glucuronate [cytosol] + proton [cytosol] | several | - | - | -
D-glucose diffusion extracellular to periplasm | D-glucose [extracellular space] <=> D-glucose [periplasm] | several | - | - | -
D-glucose transport via ABC system, periplasmatic | ATP [cytosol] + D-glucose [periplasm] + Water [cytosol] => ADP [cytosol] + D-glucose [cytosol] + proton [cytosol] + hydrogenphosphate [cytosol] | several | 3.6.3.17 | - | -
D-glucose transport via PEP:Pyr PTS, periplasmatic | D-glucose [periplasm] + Phosphoenolpyruvate [cytosol] => D-Glucose 6-phosphate [cytosol] + Pyruvate [cytosol] | several | - | - | -
L-glutamine diffusion extracellular to periplasm | L-glutamine [extracellular space] <=> L-glutamine [periplasm] | several | - | - | -
L-glutamine transport via ABC system, periplasmatic | ATP [cytosol] + L-glutamine [periplasm] + Water [cytosol] => ADP [cytosol] + L-glutamine [cytosol] + proton [cytosol] + hydrogenphosphate [cytosol] | several | 3.6.3.21 | - | -
L-glutamate diffusion extracellular to periplasm | L-glutamate [extracellular space] <=> L-glutamate [periplasm] | several | - | - | -
L-glutamate transport via ABC system, periplasmatic | ATP [cytosol] + L-glutamate [periplasm] + Water [cytosol] => ADP [cytosol] + L-glutamate [cytosol] + proton [cytosol] + hydrogenphosphate [cytosol] | several | 3.6.3.21 | - | -
L-glutamate transport via proton symport, reversible, periplasmatic | L-glutamate [periplasm] + proton [periplasm] <=> L-glutamate [cytosol] + proton [cytosol] | several | - | - | -
Major Facilitator (Mfs) Tcdb:2.A.18.6.3, periplasmatic | L-glutamate [periplasm] + Sodium [periplasm] => L-glutamate [cytosol] + Sodium [cytosol] | several | - | - | -
Glycyl-L-asparagine diffusion extracellular to periplasm | Glycyl-L-asparagine [extracellular space] <=> Glycyl-L-asparagine [periplasm] | several | - | - | -
Glycyl-L-asparagine transport via ABC system, periplasmatic | ATP [cytosol] + Glycyl-L-asparagine [periplasm] + Water [cytosol] => ADP [cytosol] + Glycyl-L-asparagine [cytosol] + proton [cytosol] + hydrogenphosphate [cytosol] | several | - | - | -
Glycyl-L-aspartate diffusion extracellular to periplasm | Glycyl-L-aspartate [extracellular space] <=> Glycyl-L-aspartate [periplasm] | several | - | - | -
Glycyl-L-aspartate transport via ABC system, periplasmatic | ATP [cytosol] + Glycyl-L-aspartate [periplasm] + Water [cytosol] => ADP [cytosol] + Glycyl-L-aspartate [cytosol] + proton [cytosol] + hydrogenphosphate [cytosol] | several | - | - | -
glycine betaine diffusion extracellular to periplasm | glycine betaine [extracellular space] <=> glycine betaine [periplasm] | several | - | - | -
Glycine betaine transport via ABC system, periplasmatic | ATP [cytosol] + glycine betaine [periplasm] + Water [cytosol] => ADP [cytosol] + glycine betaine [cytosol] + proton [cytosol] + hydrogenphosphate [cytosol] | several | - | - | -
Glycerol 3-phosphate diffusion extracellular to periplasm | Glycerol 3-phosphate [extracellular space] <=> Glycerol 3-phosphate [periplasm] | several | - | - | -
sn-Glycerol 3-phosphate transport via ABC system, periplasmatic | ATP [cytosol] + Glycerol 3-phosphate [periplasm] + Water [cytosol] => ADP [cytosol] + Glycerol 3-phosphate [cytosol] + proton [cytosol] + hydrogenphosphate [cytosol] | several | 3.6.3.20 | - | -
glycerol-3-phosphate transport in via proton symport irreversible, periplasmatic | Glycerol 3-phosphate [periplasm] + proton [periplasm] => Glycerol 3-phosphate [cytosol] + proton [cytosol] | several | - | - | -
Gly-Cys diffusion extracellular to periplasm | Gly-Cys [extracellular space] <=> Gly-Cys [periplasm] | several | - | - | -
Gly-Cys ABC transporter, periplasmatic | ATP [cytosol] + Gly-Cys [periplasm] + Water [cytosol] => ADP [cytosol] + Gly-Cys [cytosol] + proton [cytosol] + hydrogenphosphate [cytosol] | several | - | - | -
Glycerol diffusion extracellular to periplasm | Glycerol [extracellular space] <=> Glycerol [periplasm] | several | - | - | -
Glycerol Transport via Channel, periplasmatic | Glycerol [cytosol] <=> Glycerol [periplasm] | several | - | - | -
Glycyl-L-glutamine diffusion extracellular to periplasm | Glycyl-L-glutamine [extracellular space] <=> Glycyl-L-glutamine [periplasm] | several | - | - | -
Glycyl-L-glutamine transport via ABC system, periplasmatic | ATP [cytosol] + Glycyl-L-glutamine [periplasm] + Water [cytosol] => ADP [cytosol] + Glycyl-L-glutamine [cytosol] + proton [cytosol] + hydrogenphosphate [cytosol] | several | - | - | -
Glycyl-L-glutamate diffusion extracellular to periplasm | Glycyl-L-glutamate [extracellular space] <=> Glycyl-L-glutamate [periplasm] | several | - | - | -
Glycyl-L-glutamate transport via ABC system, periplasmatic | ATP [cytosol] + Glycyl-L-glutamate [periplasm] + Water [cytosol] => ADP [cytosol] + Glycyl-L-glutamate [cytosol] + proton [cytosol] + hydrogenphosphate [cytosol] | several | - | - | -
Glycylleucine diffusion extracellular to periplasm | Glycylleucine [extracellular space] <=> Glycylleucine [periplasm] | several | - | - | -
Transport of Glycylleucine by the Apical Pept1 Amino Acid Transporters, periplasmatic | Glycylleucine [periplasm] + proton [periplasm] => Glycylleucine [cytosol] + proton [cytosol] | several | - | - | -